Organism: Olea europaea
Source: MapMan bin assignment (PLAZA 5.0)

Genes assigned to this bin (13):
Oeu013387.1, Oeu002672.1, Oeu023678.1, Oeu061012.1, Oeu062526.1, Oeu037040.1, Oeu057521.1, Oeu023553.3, Oeu013189.1, Oeu058864.1, Oeu035241.1, Oeu034428.1, Oeu041378.1

MapMan bin: Solute transport > carrier-mediated transport > OPT family > iron chelator transporter (YSL)
Identifier: 24.2.10.1
Parent bin: Solute transport > carrier-mediated transport > OPT family
